Ascorbate and aldarate metabolism - Magnetospirillum sp. XM-1
KEGG pathway magx00053
Organism: Magnetospirillum sp. XM-1 (Prokaryotes > Bacteria > Alphaproteobacteria > Magnetospirillum)
Projected from a reference pathway through KEGG orthologs, so not all of it need apply to this organism.
Class: Metabolism > Carbohydrate metabolism

UDP-GlcA/GalA biosynthesis, UDP-Glc => UDP-GlcA => UDP-GalA (module M00999, complete in this genome):
(1) UDP-glucose => UDP-glucuronate. UDP-glucose + H2O + 2 NAD+ <=> UDP-glucuronate + 2 NADH + 2 H+ (R00286, EC 1.1.1.22). Catalysed by UDPglucose 6-dehydrogenase: rkpK (XM1_0244).
(2) UDP-glucuronate <=> UDP-D-galacturonate (R01385, EC 5.1.3.6). Catalysed by UDP-glucuronate 4-epimerase: XM1_2914.

Further reactions:
- D-Glucuronolactone <=> D-Glucarate. D-Glucuronolactone + NAD+ + 2 H2O <=> D-Glucarate + NADH + H+ (R02957, EC 1.2.1.3). Catalysed by aldehyde dehydrogenase (NAD+): betB (XM1_3403), XM1_1680.
- 2,5-Dioxopentanoate <=> 2-Oxoglutarate. 2,5-Dioxopentanoate + NADP+ + H2O <=> 2-Oxoglutarate + NADPH + H+ (R00264, EC 1.2.1.3). Catalysed by aldehyde dehydrogenase (NAD+): betB, XM1_1680.

Modules complete in this genome:
- UDP-GlcA/GalA biosynthesis, UDP-Glc => UDP-GlcA => UDP-GalA (M00999)
